Protein homeostasis > ubiquitin-proteasome system > ubiquitin-fold protein conjugation > ubiquitin conjugation (ubiquitylation) > ubiquitin-ligase E3 activities > RING-domain E3 ligase activities > E3 ubiquitin ligase (PIR)
Helianthus annuus, MapMan bin assignment (PLAZA 5.0)

Identifier: 19.2.2.1.4.3.7
Parent bin: Protein homeostasis > ubiquitin-proteasome system > ubiquitin-fold protein conjugation > ubiquitin conjugation (ubiquitylation) > ubiquitin-ligase E3 activities > RING-domain E3 ligase activities

Genes assigned to this bin (4):
- HanXRQChr06g0164011
- HanXRQChr06g0167351
- HanXRQChr06g0174311
- HanXRQChr08g0227591
